Organism: Mycolicibacterium sphagni. Proteins placed by automatic annotation (unreviewed entries).

Other members. Genes: CG716_22205 (A0A255DAL6), CG716_10155 (A0A255DL62)

Pathway: phytoene biosynthesis (carotenoid biosynthesis) in Mycolicibacterium sphagni.
